A KEGG organism pathway
Organism: Shewanella oneidensis (Prokaryotes > Bacteria > other Gammaproteobacteria > Shewanella)
Derived from the reference map by orthology, which does not show that the pathway is active here.

[Reaction sequence 1]
(1) 5-Phospho-alpha-D-ribose 1-diphosphate + L-Glutamine => 5-Phosphoribosylamine. 5-Phosphoribosylamine + Diphosphate + L-Glutamate <=> L-Glutamine + 5-Phospho-alpha-D-ribose 1-diphosphate + H2O (R01072, EC 2.4.2.14). Catalysed by amidophosphoribosyltransferase: purF (SO_3064).
(2) 5-Phosphoribosylamine => 5'-Phosphoribosylglycinamide. ATP + 5-Phosphoribosylamine + Glycine <=> ADP + Orthophosphate + 5'-Phosphoribosylglycinamide (R04144, EC 6.3.4.13). Catalysed by phosphoribosylamine---glycine ligase: purD (SO_0441).
(3) 5'-Phosphoribosylglycinamide => 5'-Phosphoribosyl-N-formylglycinamide. 10-Formyltetrahydrofolate + 5'-Phosphoribosylglycinamide <=> Tetrahydrofolate + 5'-Phosphoribosyl-N-formylglycinamide (R04325, EC 2.1.2.2). Catalysed by phosphoribosylglycinamide formyltransferase 1: purN (SO_2761). Alternatively: Formate + ATP + 5'-Phosphoribosylglycinamide <=> ADP + Orthophosphate + 5'-Phosphoribosyl-N-formylglycinamide (R06974, EC 6.3.1.21). Catalysed by phosphoribosylglycinamide formyltransferase 2: purT (SO_3613).
(4) 5'-Phosphoribosyl-N-formylglycinamide => 2-(Formamido)-N1-(5'-phosphoribosyl)acetamidine. ATP + 5'-Phosphoribosyl-N-formylglycinamide + L-Glutamine + H2O <=> ADP + Orthophosphate + 2-(Formamido)-N1-(5'-phosphoribosyl)acetamidine + L-Glutamate (R04463, EC 6.3.5.3). Catalysed by phosphoribosylformylglycinamidine synthase: purL (SO_3287).
(5) 2-(Formamido)-N1-(5'-phosphoribosyl)acetamidine => Aminoimidazole ribotide. ATP + 2-(Formamido)-N1-(5'-phosphoribosyl)acetamidine <=> ADP + Orthophosphate + Aminoimidazole ribotide (R04208, EC 6.3.3.1). Catalysed by phosphoribosylformylglycinamidine cyclo-ligase: purM (SO_2760).
(6) Aminoimidazole ribotide => 5-Carboxyamino-1-(5-phospho-D-ribosyl)imidazole. ATP + Aminoimidazole ribotide + HCO3- <=> ADP + Orthophosphate + 5-Carboxyamino-1-(5-phospho-D-ribosyl)imidazole (R07404, EC 6.3.4.18). Catalysed by 5-(carboxyamino)imidazole ribonucleotide synthase: purK (SO_3555).
(7) 5-Carboxyamino-1-(5-phospho-D-ribosyl)imidazole <=> 1-(5-Phospho-D-ribosyl)-5-amino-4-imidazolecarboxylate (R07405, EC 5.4.99.18). Catalysed by 5-(carboxyamino)imidazole ribonucleotide mutase: purE (SO_3554).
(8) 1-(5-Phospho-D-ribosyl)-5-amino-4-imidazolecarboxylate <=> 1-(5'-Phosphoribosyl)-5-amino-4-(N-succinocarboxamide)-imidazole. ATP + 1-(5-Phospho-D-ribosyl)-5-amino-4-imidazolecarboxylate + L-Aspartate <=> ADP + Orthophosphate + 1-(5'-Phosphoribosyl)-5-amino-4-(N-succinocarboxamide)-imidazole (R04591, EC 6.3.2.6). Catalysed by phosphoribosylaminoimidazole-succinocarboxamide synthase: purC (SO_4066).
(9) 1-(5'-Phosphoribosyl)-5-amino-4-(N-succinocarboxamide)-imidazole <=> 1-(5'-Phosphoribosyl)-5-amino-4-imidazolecarboxamide. 1-(5'-Phosphoribosyl)-5-amino-4-(N-succinocarboxamide)-imidazole <=> Fumarate + 1-(5'-Phosphoribosyl)-5-amino-4-imidazolecarboxamide (R04559, EC 4.3.2.2). Catalysed by adenylosuccinate lyase: purB (SO_2635).
(10) 1-(5'-Phosphoribosyl)-5-amino-4-imidazolecarboxamide => 1-(5'-Phosphoribosyl)-5-formamido-4-imidazolecarboxamide. 10-Formyltetrahydrofolate + 1-(5'-Phosphoribosyl)-5-amino-4-imidazolecarboxamide <=> Tetrahydrofolate + 1-(5'-Phosphoribosyl)-5-formamido-4-imidazolecarboxamide (R04560, EC 2.1.2.3). Catalysed by phosphoribosylaminoimidazolecarboxamide formyltransferase / IMP cyclohydrolase: purH (SO_0442).
(11) 1-(5'-Phosphoribosyl)-5-formamido-4-imidazolecarboxamide <=> IMP. IMP + H2O <=> 1-(5'-Phosphoribosyl)-5-formamido-4-imidazolecarboxamide (R01127, EC 3.5.4.10). Catalysed by phosphoribosylaminoimidazolecarboxamide formyltransferase / IMP cyclohydrolase: purH.

[Reaction sequence 2]
(1) IMP => Xanthosine 5'-phosphate. IMP + NAD+ + H2O <=> Xanthosine 5'-phosphate + NADH + H+ (R01130, EC 1.1.1.205). Catalysed by IMP dehydrogenase: guaB (SO_3293).
(2) Xanthosine 5'-phosphate => GMP. ATP + Xanthosine 5'-phosphate + Ammonia <=> AMP + Diphosphate + GMP (R01230, EC 6.3.5.2). Catalysed by GMP synthase (glutamine-hydrolysing): guaA (SO_3292). Alternatively: ATP + Xanthosine 5'-phosphate + L-Glutamine + H2O <=> AMP + Diphosphate + GMP + L-Glutamate (R01231, EC 6.3.5.2). Catalysed by GMP synthase (glutamine-hydrolysing): guaA.
(3) GMP <=> GDP. ATP + GMP <=> ADP + GDP (R00332, EC 2.7.4.8). Catalysed by guanylate kinase: gmk (SO_0361).
(4) GDP <=> GTP. ATP + GDP <=> ADP + GTP (R00330, EC 2.7.4.6). Catalysed by nucleoside-diphosphate kinase: ndk (SO_2274).

[Reaction sequence 3]
(1) IMP => N6-(1,2-Dicarboxyethyl)-AMP. GTP + IMP + L-Aspartate <=> GDP + Orthophosphate + N6-(1,2-Dicarboxyethyl)-AMP (R01135, EC 6.3.4.4). Catalysed by adenylosuccinate synthase: SO_1258, purA (SO_3937).
(2) N6-(1,2-Dicarboxyethyl)-AMP => AMP. N6-(1,2-Dicarboxyethyl)-AMP <=> Fumarate + AMP (R01083, EC 4.3.2.2). Catalysed by adenylosuccinate lyase: purB.
(3) AMP <=> ADP. ATP + AMP <=> 2 ADP (R00127, EC 2.7.4.3). Catalysed by adenylate kinase: adk (SO_2018).
(4) ADP <=> ATP. ATP + NDP <=> ADP + Nucleoside triphosphate (R00331, EC 2.7.4.6). Catalysed by nucleoside-diphosphate kinase: ndk.

[Reaction sequence 4]
(1) ADP => dADP. dADP + Thioredoxin disulfide + H2O <=> Thioredoxin + ADP (R02017, EC 1.17.4.1). Catalysed by ribonucleoside-diphosphate reductase alpha chain: nrdA (SO_2415); ribonucleoside-diphosphate reductase beta chain: nrdB (SO_2416).
(2) dADP <=> dATP. ATP + dADP <=> ADP + dATP (R01137, EC 2.7.4.6). Catalysed by nucleoside-diphosphate kinase: ndk.
(3) New starting compound: GDP => dGDP. dGDP + Thioredoxin disulfide + H2O <=> GDP + Thioredoxin (R02019, EC 1.17.4.1). Catalysed by ribonucleoside-diphosphate reductase alpha chain: nrdA; ribonucleoside-diphosphate reductase beta chain: nrdB.
(4) dGDP <=> dGTP. ATP + dGDP <=> ADP + dGTP (R01857, EC 2.7.4.6). Catalysed by nucleoside-diphosphate kinase: ndk.
(5) New starting compound: CDP => dCDP. dCDP + Thioredoxin disulfide + H2O <=> Thioredoxin + CDP (R02024, EC 1.17.4.1). Catalysed by ribonucleoside-diphosphate reductase alpha chain: nrdA; ribonucleoside-diphosphate reductase beta chain: nrdB.
(6) dCDP => dCTP. ATP + dCDP <=> ADP + dCTP (R02326, EC 2.7.4.6). Catalysed by nucleoside-diphosphate kinase: ndk.
(7) New starting compound: UDP => dUDP. dUDP + Thioredoxin disulfide + H2O <=> Thioredoxin + UDP (R02018, EC 1.17.4.1). Catalysed by ribonucleoside-diphosphate reductase alpha chain: nrdA; ribonucleoside-diphosphate reductase beta chain: nrdB.
(8) dUDP => dUTP. ATP + dUDP <=> ADP + dUTP (R02331, EC 2.7.4.6). Catalysed by nucleoside-diphosphate kinase: ndk.

[Reaction sequence 5 (genes listed for only part of it)]
(1) AMP => IMP. Reaction R00181. No gene is listed for this step.
(2) IMP => Inosine. IMP + H2O <=> Inosine + Orthophosphate (R01126, EC 3.1.3.5, 3.1.3.-). Catalysed by 5'-nucleotidase: SO_3317; 5'-nucleotidase: nagD (SO_2762); 5'/3'-nucleotidase: surE (SO_3435); 5'-nucleotidase / UDP-sugar diphosphatase: ushA (SO_2001); GMP/IMP 5'-nucleotidase: yrfG (SO_0177).
(3) From the substrate of step 1: AMP => Adenosine. AMP + H2O <=> Adenosine + Orthophosphate (R00183, EC 3.1.3.5). Catalysed by 5'-nucleotidase: SO_3317; 5'-nucleotidase: nagD; 5'/3'-nucleotidase: surE; 5'-nucleotidase / UDP-sugar diphosphatase: ushA.
(4) Adenosine => Inosine. Adenosine + H2O <=> Inosine + Ammonia (R01560, EC 3.5.4.4). Catalysed by adenosine deaminase: add (SO_4731); purine-nucleoside/S-methyl-5'-thioadenosine phosphorylase / adenosine deaminase: yfiH (SO_3578).
(5) Inosine <=> Hypoxanthine. Inosine + Orthophosphate <=> Hypoxanthine + alpha-D-Ribose 1-phosphate (R01863, EC 2.4.2.1). Catalysed by purine-nucleoside phosphorylase: deoD (SO_0092), deoD (SO_1221), deoD (SO_2719); purine-nucleoside/S-methyl-5'-thioadenosine phosphorylase / adenosine deaminase: yfiH; purine/pyrimidine-nucleoside phosphorylase: SO_4467.
(6) Hypoxanthine => Xanthine. Reaction R01768 or R01769. No gene is listed for this step.
(7) Xanthine => Urate. Reaction R02103 or R02107. No gene is listed for this step.

[Reaction sequence 6 (genes listed for only part of it)]
(1) GMP => Guanosine. GMP + H2O <=> Guanosine + Orthophosphate (R01227, EC 3.1.3.5, 3.1.3.-). Catalysed by 5'-nucleotidase: SO_3317; 5'-nucleotidase: nagD; 5'/3'-nucleotidase: surE; 5'-nucleotidase / UDP-sugar diphosphatase: ushA; GMP/IMP 5'-nucleotidase: yrfG.
(2) Guanosine <=> Guanine. Guanosine + Orthophosphate <=> Guanine + alpha-D-Ribose 1-phosphate (R02147, EC 2.4.2.1). Catalysed by purine-nucleoside phosphorylase: deoD; purine-nucleoside/S-methyl-5'-thioadenosine phosphorylase / adenosine deaminase: yfiH; purine/pyrimidine-nucleoside phosphorylase: SO_4467.
(3) Guanine => Xanthine. Reaction R01676. No gene is listed for this step.
(4) Xanthine => Urate. Reaction R02103 or R02107. No gene is listed for this step.

[Further reactions]
D-Ribose 5-phosphate => 5-Phospho-alpha-D-ribose 1-diphosphate. ATP + D-Ribose 5-phosphate <=> AMP + 5-Phospho-alpha-D-ribose 1-diphosphate (R01049, EC 2.7.6.1). Catalysed by ribose-phosphate pyrophosphokinase: nadR (SO_1980), prsA (SO_3837).
1-(5'-Phosphoribosyl)-5-amino-4-imidazolecarboxamide <=> 5-Amino-4-imidazolecarboxyamide. 1-(5'-Phosphoribosyl)-5-amino-4-imidazolecarboxamide + Diphosphate <=> 5-Amino-4-imidazolecarboxyamide + 5-Phospho-alpha-D-ribose 1-diphosphate (R04378, EC 2.4.2.7). Catalysed by adenine phosphoribosyltransferase: apt (SO_2012).
AMP => Adenine. AMP + H2O <=> Adenine + D-Ribose 5-phosphate (R00182, EC 3.2.2.4). Catalysed by pyrimidine/purine-5'-nucleotide nucleosidase: SO_1550.
Hypoxanthine => IMP. IMP + Diphosphate <=> Hypoxanthine + 5-Phospho-alpha-D-ribose 1-diphosphate (R01132, EC 2.4.2.8). Catalysed by hypoxanthine phosphoribosyltransferase: hprT (SO_3803).
Adenine <=> Deoxyadenosine. Deoxyadenosine + Orthophosphate <=> Adenine + 2-Deoxy-D-ribose 1-phosphate (R02557, EC 2.4.2.1). Catalysed by purine-nucleoside phosphorylase: deoD.
dAMP <=> dADP. ATP + dAMP <=> ADP + dADP (R01547, EC 2.7.4.3). Catalysed by adenylate kinase: adk.
dAMP <=> Deoxyadenosine. dAMP + H2O <=> Deoxyadenosine + Orthophosphate (R02088, EC 3.1.3.5, 3.1.3.89). Catalysed by 5'-nucleotidase: SO_3317; 5'-nucleotidase: nagD; 5'/3'-nucleotidase: surE; 5'-deoxynucleotidase: yfbR (SO_2484); 5'-nucleotidase / UDP-sugar diphosphatase: ushA.
Deoxyadenosine => Deoxyinosine. Deoxyadenosine + H2O <=> Deoxyinosine + Ammonia (R02556, EC 3.5.4.4). Catalysed by adenosine deaminase: add.
Deoxyinosine <=> Hypoxanthine. Deoxyinosine + Orthophosphate <=> Hypoxanthine + 2-Deoxy-D-ribose 1-phosphate (R02748, EC 2.4.2.1). Catalysed by purine-nucleoside phosphorylase: deoD.
AMP <=> Adenine. AMP + Diphosphate <=> Adenine + 5-Phospho-alpha-D-ribose 1-diphosphate (R00190, EC 2.4.2.7). Catalysed by adenine phosphoribosyltransferase: apt.
Inosine <=> IMP. ATP + Inosine <=> ADP + IMP (R01131, EC 2.7.1.73). Catalysed by inosine kinase: gsk (SO_2020).
Adenosine <=> Adenine. Adenosine + Orthophosphate <=> Adenine + alpha-D-Ribose 1-phosphate (R01561, EC 2.4.2.1). Catalysed by purine-nucleoside phosphorylase: deoD; purine-nucleoside/S-methyl-5'-thioadenosine phosphorylase / adenosine deaminase: yfiH; purine/pyrimidine-nucleoside phosphorylase: SO_4467.
Xanthine => Xanthosine 5'-phosphate. Xanthosine 5'-phosphate + Diphosphate <=> Xanthine + 5-Phospho-alpha-D-ribose 1-diphosphate (R02142, EC 2.4.2.8). Catalysed by hypoxanthine phosphoribosyltransferase: hprT.
Xanthosine 5'-phosphate => Xanthosine. Xanthosine 5'-phosphate + H2O <=> Xanthosine + Orthophosphate (R02719, EC 3.1.3.5). Catalysed by 5'-nucleotidase: SO_3317; 5'-nucleotidase: nagD; 5'/3'-nucleotidase: surE; 5'-nucleotidase / UDP-sugar diphosphatase: ushA.
Xanthosine <=> Xanthine. Xanthosine + Orthophosphate <=> Xanthine + alpha-D-Ribose 1-phosphate (R02297, EC 2.4.2.1). Catalysed by purine-nucleoside phosphorylase: deoD; purine/pyrimidine-nucleoside phosphorylase: SO_4467.
P1,P4-Bis(5'-adenosyl)tetraphosphate => ADP. P1,P4-Bis(5'-adenosyl)tetraphosphate + H2O <=> 2 ADP (R00125, EC 3.6.1.41). Catalysed by bis(5'-nucleosyl)-tetraphosphatase (symmetrical): apaH (SO_3641).
ATP => AMP. ATP + H2O <=> AMP + Diphosphate (R00087, EC 3.6.1.9). Catalysed by nucleoside triphosphate diphosphatase: SO_3442.
ATP => 3',5'-Cyclic AMP. ATP <=> 3',5'-Cyclic AMP + Diphosphate (R00089, EC 4.6.1.1). Catalysed by adenylate cyclase: cyaC (SO_1329); adenylate cyclase, class 1: cyaA (SO_4312); adenylate cyclase, class 2: cyaB (SO_3778).
3',5'-Cyclic AMP => AMP. 3',5'-Cyclic AMP + H2O <=> AMP (R00191, EC 3.1.4.53). Catalysed by 3',5'-cyclic-AMP phosphodiesterase: cpdA (SO_3901).
ATP => dATP. ATP + Formate <=> dATP + CO2 + H2O (R11634, EC 1.1.98.6). Catalysed by ribonucleoside-triphosphate reductase (formate): nrdD (SO_2834).
GMP <=> Guanosine. ATP + Guanosine <=> ADP + GMP (R01228, EC 2.7.1.73). Catalysed by inosine kinase: gsk.
Guanine => GMP. GMP + Diphosphate <=> Guanine + 5-Phospho-alpha-D-ribose 1-diphosphate (R01229, EC 2.4.2.8). Catalysed by hypoxanthine phosphoribosyltransferase: hprT.
dGTP => dGMP. dGTP + H2O <=> dGMP + Diphosphate (R01855, EC 3.6.1.-). Catalysed by XTP/dITP diphosphohydrolase: yggV (SO_3358).
dGMP <=> Deoxyguanosine. dGMP + H2O <=> Deoxyguanosine + Orthophosphate (R01968, EC 3.1.3.5, 3.1.3.89). Catalysed by 5'-nucleotidase: SO_3317; 5'-nucleotidase: nagD; 5'/3'-nucleotidase: surE; 5'-deoxynucleotidase: yfbR; 5'-nucleotidase / UDP-sugar diphosphatase: ushA.
dGMP <=> dGDP. ATP + dGMP <=> ADP + dGDP (R02090, EC 2.7.4.8). Catalysed by guanylate kinase: gmk.
N6-Succino-2-amino-2'-deoxyadenylate => dZMP. N6-Succino-2-amino-2'-deoxyadenylate <=> dZMP + Fumarate (R12851, EC 4.3.2.2). Catalysed by adenylosuccinate lyase: purB.
dZMP => dZDP. dZMP + ATP <=> dZDP + ADP (R12852, EC 2.7.4.8). Catalysed by guanylate kinase: gmk.
dZDP => dZTP. dZDP + ATP <=> dZTP + ADP (R12853, EC 2.7.4.6). Catalysed by nucleoside-diphosphate kinase: ndk.
Deoxyguanosine <=> Guanine. Deoxyguanosine + Orthophosphate <=> Guanine + 2-Deoxy-D-ribose 1-phosphate (R01969, EC 2.4.2.1). Catalysed by purine-nucleoside phosphorylase: deoD.
dGTP => Deoxyguanosine. dGTP + H2O <=> Deoxyguanosine + Triphosphate (R01856, EC 3.1.5.1). Catalysed by dGTPase: dgt (SO_2485).
GTP => GMP. GTP + H2O <=> GMP + Diphosphate (R00426, EC 3.6.1.9). Catalysed by nucleoside triphosphate diphosphatase: SO_3442.
GTP => Guanosine 3'-diphosphate 5'-triphosphate. ATP + GTP <=> AMP + Guanosine 3'-diphosphate 5'-triphosphate (R00429, EC 2.7.6.5). Catalysed by GTP pyrophosphokinase: relA (SO_3455); GTP diphosphokinase / guanosine-3',5'-bis(diphosphate) 3'-diphosphatase: spoT (SO_0359).
Guanosine 3'-diphosphate 5'-triphosphate <=> Guanosine 3',5'-bis(diphosphate). Guanosine 3'-diphosphate 5'-triphosphate + H2O <=> Guanosine 3',5'-bis(diphosphate) + Orthophosphate (R03409, EC 3.6.1.11, 3.6.1.40). Catalysed by exopolyphosphatase / guanosine-5'-triphosphate,3'-diphosphate pyrophosphatase: gppA (SO_0408), ppx (SO_2185).
Guanosine 3',5'-bis(diphosphate) <=> GDP. Guanosine 3',5'-bis(diphosphate) + H2O <=> GDP + Diphosphate (R00336, EC 3.1.7.2). Catalysed by GTP diphosphokinase / guanosine-3',5'-bis(diphosphate) 3'-diphosphatase: spoT.
GTP => 3',5'-Cyclic GMP. GTP <=> 3',5'-Cyclic GMP + Diphosphate (R00434, EC 4.6.1.1). Catalysed by adenylate cyclase: cyaC; adenylate cyclase, class 1: cyaA; adenylate cyclase, class 2: cyaB.
GTP => dGTP. GTP + Formate <=> dGTP + CO2 + H2O (R11633, EC 1.1.98.6). Catalysed by ribonucleoside-triphosphate reductase (formate): nrdD.
ITP => IDP. ITP + H2O <=> IDP + Orthophosphate (R00719, EC 3.6.1.73). Catalysed by inosine/xanthosine triphosphatase: yjjX (SO_0917).
IDP <=> ITP. ATP + IDP <=> ADP + ITP (R00722, EC 2.7.4.6). Catalysed by nucleoside-diphosphate kinase: ndk.
ITP => IMP. ITP + H2O <=> IMP + Diphosphate (R00720, EC 3.6.1.66). Catalysed by XTP/dITP diphosphohydrolase: yggV; nucleoside triphosphate diphosphatase: SO_3442.
ADP-ribose => D-Ribose 5-phosphate. ADP-ribose + H2O <=> AMP + D-Ribose 5-phosphate (R01054, EC 3.6.1.13, 3.6.1.-). Catalysed by ADP-ribose diphosphatase: nudF (SO_3903); ADP compounds hydrolase: nudE (SO_0190).
alpha-D-Ribose 1-phosphate <=> D-Ribose 5-phosphate (R01057, EC 5.4.2.2, 5.4.2.7). Catalysed by phosphoglucomutase: pgm (SO_2336); phosphopentomutase: deoB (SO_1219).
XTP => Xanthosine 5'-phosphate. XTP + H2O <=> Xanthosine 5'-phosphate + Diphosphate (R02720, EC 3.6.1.66). Catalysed by XTP/dITP diphosphohydrolase: yggV.
dIDP <=> dITP. ATP + dIDP <=> ADP + dITP (R03530, EC 2.7.4.6). Catalysed by nucleoside-diphosphate kinase: ndk.
dITP => 2'-Deoxyinosine 5'-phosphate. dITP + H2O <=> 2'-Deoxyinosine 5'-phosphate + Diphosphate (R03531, EC 3.6.1.66). Catalysed by XTP/dITP diphosphohydrolase: yggV.
2',3'-Cyclic AMP => 3'-AMP. 2',3'-Cyclic AMP + H2O <=> 3'-AMP (R03537, EC 3.1.4.16). Catalysed by 2',3'-cyclic-nucleotide 2'-phosphodiesterase / 3'-nucleotidase: cpdB (SO_3565).
3'-AMP => Adenosine. 3'-AMP + H2O <=> Adenosine + Orthophosphate (R01562, EC 3.1.3.6). Catalysed by 2',3'-cyclic-nucleotide 2'-phosphodiesterase / 3'-nucleotidase: cpdB; 5'/3'-nucleotidase: surE.
2',3'-Cyclic GMP => Guanosine 3'-phosphate. 2',3'-Cyclic GMP + H2O <=> Guanosine 3'-phosphate (R05135, EC 3.1.4.16). Catalysed by 2',3'-cyclic-nucleotide 2'-phosphodiesterase / 3'-nucleotidase: cpdB.
Guanosine 3'-phosphate => Guanosine. Guanosine 3'-phosphate + H2O <=> Guanosine + Orthophosphate (R02148, EC 3.1.3.6). Catalysed by 2',3'-cyclic-nucleotide 2'-phosphodiesterase / 3'-nucleotidase: cpdB; 5'/3'-nucleotidase: surE.
Sulfate => Adenylyl sulfate. ATP + Sulfate <=> Diphosphate + Adenylyl sulfate (R00529, EC 2.7.7.4). Catalysed by sulfate adenylyltransferase subunit 1: cysN (SO_3726); sulfate adenylyltransferase subunit 2: cysD (SO_3727).
Adenylyl sulfate => 3'-Phosphoadenylyl sulfate. ATP + Adenylyl sulfate <=> ADP + 3'-Phosphoadenylyl sulfate (R00509, EC 2.7.1.25). Catalysed by adenylylsulfate kinase: cysC (SO_3723).

The pathway described above: Purine metabolism - Shewanella oneidensis
KEGG pathway son00230
Class: Metabolism > Nucleotide metabolism

[Modules complete in this genome]
De novo purine biosynthesis, PRPP + glutamine => IMP (M00048)
Adenine ribonucleotide biosynthesis, IMP => ADP,ATP (M00049)
Guanine ribonucleotide biosynthesis, IMP => GDP,GTP (M00050)
Deoxyribonucleotide biosynthesis, ADP/GDP/CDP/UDP => dATP/dGTP/dCTP/dUTP (M00053)
PRPP biosynthesis, ribose-5P => PRPP (M00005)
